AGORA2 Gemmiger formicilis ERR2221191: Glycine, serine, alanine, and threonine metabolism
Organism: Gemmiger formicilis ERR2221191
12 reactions and 13 genes.
Reactions are grouped by the subsystem they have in other AGORA2 strains.

1. aspartate kinase, irreversible
   L-aspartate + ATP → 4-Phospho-L-aspartate + ADP  (cytoplasm)
   Genes: ERR2221191.contigs.RAST.CDS.2878

2. aspartate-semialdehyde dehydrogenase, EC 1.2.1.11
   L-Aspartate 4-semialdehyde + NADP+ + phosphate ⇌ 4-Phospho-L-aspartate + H+ + NADPH  (cytoplasm)
   Genes: ERR2221191.contigs.RAST.CDS.1903
   MetaNetX MNXR832

3. Choline sulfate sulfohydrolase, EC 3.1.6.6
   Choline sulfate + H2O → Choline + H+ + sulfate  (cytoplasm)
   Genes: ERR2221191.contigs.RAST.CDS.1806
   MetaNetX MNXR1156

4. Glycine Hydroxymethyltransferase, Reversible, EC 2.1.2.1
   L-serine + 5,6,7,8-Tetrahydrofolate ⇌ Glycine + H2O + 5,10-Methylenetetrahydrofolate  (cytoplasm)
   Genes: ERR2221191.contigs.RAST.CDS.1678
   Rhea 15484; KEGG R00945; MetaNetX MNXR100142

5. homoserine dehydrogenase (NADH), EC 1.1.1.3
   L-homoserine + NAD+ ⇌ L-Aspartate 4-semialdehyde + H+ + NADH  (cytoplasm)
   Genes: ERR2221191.contigs.RAST.CDS.2876
   MetaNetX MNXR3044

6. homoserine dehydrogenase (NADPH), EC 1.1.1.3
   L-homoserine + NADP+ ⇌ L-Aspartate 4-semialdehyde + H+ + NADPH  (cytoplasm)
   Genes: ERR2221191.contigs.RAST.CDS.2876
   MetaNetX MNXR3045

7. homoserine kinase, EC 2.7.1.39
   ATP + L-homoserine → ADP + H+ + O-phosphonato-L-homoserine(2-)  (cytoplasm)
   Genes: ERR2221191.contigs.RAST.CDS.2877
   Rhea 13988; KEGG R01771; MetaNetX MNXR100737

8. Threonine Synthase, EC 4.2.3.1
   H2O + O-phosphonato-L-homoserine(2-) → phosphate + L-threonine  (cytoplasm)
   Genes: ERR2221191.contigs.RAST.CDS.1959
   KEGG R01466; MetaNetX MNXR104846

9. Threonine aldolase
   L-threonine → Acetaldehyde + Glycine  (cytoplasm)
   Genes: ERR2221191.contigs.RAST.CDS.2636

10. L-Threonine Deaminase, EC 4.3.1.19
   L-threonine → 2-Oxobutanoate + Ammonium  (cytoplasm)
   Genes: ERR2221191.contigs.RAST.CDS.629
   KEGG R00996; MetaNetX MNXR104714

11. 3-Phospho-D-glycerateNAD+ 2-oxidoreductase, EC 1.1.1.95
   3-Phospho-D-glycerate + NAD+ ⇌ 3-phosphonatooxypyruvate(3-) + H+ + NADH  (cytoplasm)
   Genes: ERR2221191.contigs.RAST.CDS.919 or ERR2221191.contigs.RAST.CDS.1644 or ERR2221191.contigs.RAST.CDS.1335
   MetaNetX MNXR4184

12. Phosphoserine Transaminase, EC 2.6.1.52
   3-phosphonatooxypyruvate(3-) + L-glutamate → 2-Oxoglutarate + O-Phospho-L-serine  (cytoplasm)
   Genes: ERR2221191.contigs.RAST.CDS.1336
   Rhea 14332; KEGG R04173; MetaNetX MNXR103225